MapMan bin: Cell cycle organisation > cytokinesis > phragmoplast microtubule organization > protein kinase (RUK)
Species: Zea mays
Database: MapMan bin assignment (PLAZA 5.0)
Identifier: 13.4.3.3
Parent bin: Cell cycle organisation > cytokinesis > phragmoplast microtubule organization

Genes assigned to this bin (2):
- LOC100304334 (uncharacterized LOC100304334)
- LOC103634684 (serine/threonine-protein kinase RUNKEL)
